Ubiquinone and other terpenoid-quinone biosynthesis in Xanthomonas massiliensis CSUR P2129
Subsystem of AGORA2 Xanthomonas massiliensis CSUR P2129, a genome-scale metabolic model of Xanthomonas massiliensis CSUR P2129, version 2.01. It holds 19 reactions and 5 genes.

reaction | equation | compartment | EC | gene rule | PMID
CHRPL: Chorismate pyruvate lyase | chorismate -> 4-hydroxybenzoate + Pyruvate | cytosol | 4.1.3.40 | - | -
HBZOPT: Hydroxybenzoate octaprenyltransferase | 4-hydroxybenzoate + all-trans-Octaprenyl diphosphate -> 3-Octaprenyl-4-hydroxybenzoate + Diphosphate | cytosol | 2.5.1.39 | BN3794_RS01525 | -
OPHBDC: Octaprenyl-hydroxybenzoate decarboxylase | 3-Octaprenyl-4-hydroxybenzoate + proton -> 2-Octaprenylphenol + Carbon dioxide | cytosol | 4.1.1.- | - | -
NOPHMO: R04987 | 2-Octaprenylphenol + proton + Nicotinamide adenine dinucleotide phosphate - reduced + O2 -> 2-Octaprenyl-6-hydroxyphenol + Water + Nicotinamide adenine dinucleotide phosphate | cytosol | 1.14.13.- | BN3794_RS12650 | -
OHPHM: 2-octaprenyl-6-hydroxyphenol methylase | 2-Octaprenyl-6-hydroxyphenol + S-Adenosyl-L-methionine -> 2-Octaprenyl-6-methoxyphenol + S-Adenosyl-L-homocysteine + proton | cytosol | 2.1.1.222, 2.1.1.64 | BN3794_RS09080 or BN3794_RS09080 | -
OMPHHX3: 2-octaprenyl-6-methoxyphenol hydroxylase (anaerobic) | 2-Octaprenyl-6-methoxyphenol + 2 ATP + 3 Water + Nicotinamide adenine dinucleotide -> 2-Octaprenyl-6-methoxy-1,4-benzoquinol + 2 ADP + 3 proton + Nicotinamide adenine dinucleotide - reduced + 2 hydrogenphosphate | cytosol | 1.14.13.- | - | -
OMBZLM: 2-Octaprenyl-6-methoxy-benzoquinol methylase | 2-Octaprenyl-6-methoxy-1,4-benzoquinol + S-Adenosyl-L-methionine -> 2-Octaprenyl-3-methyl-6-methoxy- 1,4-benzoquinol + S-Adenosyl-L-homocysteine + proton | cytosol | 2.1.1.201 | BN3794_RS13510 | -
OMMBLHX3: 2-Octaprenyl-3-methyl-6-methoxy-1,4-benzoquinol hydroxylase (anaerobic) | 2-Octaprenyl-3-methyl-6-methoxy- 1,4-benzoquinol + 2 ATP + 3 Water + Nicotinamide adenine dinucleotide -> 2-Octaprenyl-3-methyl-5-hydroxy-6-methoxy-1,4-benzoquinol + 2 ADP + 3 proton + Nicotinamide adenine dinucleotide - reduced + 2 hydrogenphosphate | cytosol | 1.14.13.- | - | -
DMQMT: 3-Dimethylubiquinonol 3-methyltransferase | 2-Octaprenyl-3-methyl-5-hydroxy-6-methoxy-1,4-benzoquinol + S-Adenosyl-L-methionine -> S-Adenosyl-L-homocysteine + proton + Ubiquinol-8 | cytosol | 2.1.1.64 | BN3794_RS09080 | -
DMQMT2: 3-demethylubiquinone-9 3-o-methyltransferase | S-Adenosyl-L-methionine + 2-Octaprenyl-3-methyl-5-hydroxy-6-methoxy-1,4-benzoquinone <-> S-Adenosyl-L-homocysteine + Ubiquinone-8 | cytosol | 2.1.1.64 | BN3794_RS09080 or BN3794_RS09080 | -
R04989: rxn03396 | 2-Octaprenyl-6-methoxyphenol + Nicotinamide adenine dinucleotide phosphate - reduced + O2 -> 2-Octaprenyl-6-methoxy-1,4-benzoquinone + Water + proton + Nicotinamide adenine dinucleotide phosphate | cytosol | - | BN3794_RS12655 | -
OPHHX3: 2-Octaprenylphenol hydroxylase (anaerobic) | 2-Octaprenylphenol + 2 ATP + 3 Water + Nicotinamide adenine dinucleotide -> 2-Octaprenyl-6-hydroxyphenol + 2 ADP + 3 proton + Nicotinamide adenine dinucleotide - reduced + 2 hydrogenphosphate | cytosol | - | - | -
2S6HCC: 2 succinyl 6 hydroxy 2 4 cyclohexadiene 1 carboxylate synthase | 2-Oxoglutarate + proton + Isochorismate <-> 2-Succinyl-6-hydroxy-2,4-cyclohexadiene-1-carboxylate + Carbon dioxide + Pyruvate | cytosol | 4.2.99.20, 2.2.1.9 | - | -
SUCBZS: O-succinylbenzoate-CoA synthase | 2-Succinyl-6-hydroxy-2,4-cyclohexadiene-1-carboxylate -> Water + o-Succinylbenzoate | cytosol | 4.2.1.- | - | -
SUCBZL: o-succinylbenzoate-CoA ligase | ATP + Coenzyme A + o-Succinylbenzoate -> AMP + Diphosphate + O-Succinylbenzoyl-CoA | cytosol | 6.2.1.26 | - | -
NPHS: naphthoate synthase | O-Succinylbenzoyl-CoA -> Coenzyme A + 1,4-Dihydroxy-2-naphthoate | cytosol | 4.1.3.36 | - | -
DHNAOT4: 1,4-dihydroxy-2-naphthoate octaprenyltransferase | 1,4-Dihydroxy-2-naphthoate + proton + all-trans-Octaprenyl diphosphate -> 2-Demethylmenaquinol 8 + Carbon dioxide + Diphosphate | cytosol | 2.5.1.74 | - | -
AMMQLT8: S-adenosylmethione:2-demthylmenaquinole methyltransferase (menaquinone 8) | 2-Demethylmenaquinol 8 + S-Adenosyl-L-methionine -> S-Adenosyl-L-homocysteine + proton + Menaquinol 8 | cytosol | 2.1.1.163 | - | -
ICHORS: isochorismate synthase | chorismate <-> Isochorismate | cytosol | 5.4.99.6 | - | -

Genes: BN3794_RS09080, BN3794_RS01525, BN3794_RS12650, BN3794_RS13510, BN3794_RS12655